Amino sugar and nucleotide sugar metabolism - Porticoccus sp. Uisw_050_02
KEGG pathway port00520
Organism: Porticoccus sp. Uisw_050_02 (Prokaryotes > Bacteria > other Gammaproteobacteria > Porticoccus)
Projected from a reference pathway through KEGG orthologs, so not all of it need apply to this organism.
Only part of this genome's gene assignments is listed here.
Class: Metabolism > Glycan biosynthesis and metabolism

[Reactions]
  alpha-D-Glucosamine 1-phosphate => N-Acetyl-alpha-D-glucosamine 1-phosphate. Acetyl-CoA + alpha-D-Glucosamine 1-phosphate <=> CoA + N-Acetyl-alpha-D-glucosamine 1-phosphate (R05332, EC 2.3.1.157). Catalysed by bifunctional UDP-N-acetylglucosamine pyrophosphorylase / glucosamine-1-phosphate N-acetyltransferase: glmU (ABXT41_06935).
  N-Acetyl-alpha-D-glucosamine 1-phosphate => UDP-N-acetyl-alpha-D-glucosamine. UTP + N-Acetyl-alpha-D-glucosamine 1-phosphate <=> Diphosphate + UDP-N-acetyl-alpha-D-glucosamine (R00416, EC 2.7.7.23). Catalysed by bifunctional UDP-N-acetylglucosamine pyrophosphorylase / glucosamine-1-phosphate N-acetyltransferase: glmU.
